EMBL GEMs Arhodomonas aquaeolei DSM 8974: Vitamins and Cofactor Biosynthesis
Organism: Arhodomonas aquaeolei DSM 8974
7 reactions and 4 genes.
The model file names no subsystems; reactions are grouped by the subsystem or pathway that their identifiers have in BiGG, VMH, KEGG or MetaCyc, so a group may be only a fragment of its pathway.

1. Acyl Carrier Protein Synthase (ACPS), EC 3.6.1.-
   CoA + H2O -> 2 H+ + Pantetheine 4'-phosphate + Adenosine 3',5'-bisphosphate  (cytosol)
   Genes: WP_018716833.1

2. Hydroxymethylpyrimidine kinase (CTP) (HMPK2)
   4-Amino-5-hydroxymethyl-2-methylpyrimidine + CTP -> 4-Amino-2-methyl-5-phosphomethylpyrimidine + CDP + H+  (cytosol)
   Genes: WP_018716824.1

3. Hydroxymethylpyrimidine kinase (UTP) (HMPK3)
   4-Amino-5-hydroxymethyl-2-methylpyrimidine + UTP -> 4-Amino-2-methyl-5-phosphomethylpyrimidine + H+ + UDP  (cytosol)
   Genes: WP_018716824.1

4. Hydroxymethylpyrimidine kinase (GTP) (HMPK4)
   4-Amino-5-hydroxymethyl-2-methylpyrimidine + GTP -> 4-Amino-2-methyl-5-phosphomethylpyrimidine + GDP + H+  (cytosol)
   Genes: WP_018716824.1

5. 2C-methyl-D-erythritol 2,4 cyclodiphosphate dehydratase (MECDPDH4)
   2-C-methyl-D-erythritol 2,4-cyclodiphosphate + H+ + Ferredoxin (reduced form 4:2) -> 1-hydroxy-2-methyl-2-(E)-butenyl 4-diphosphate + H2O + Ferredoxin (oxidized form 4:2)  (cytosol)
   Genes: WP_018716821.1

6. 5,10-methylenetetrahydrofolate reductase (FADH2) (MTHFR), EC 1.7.99.5
   FADH2 + H+ + 5,10-Methylenetetrahydrofolate -> 5-Methyltetrahydrofolate + FAD  (cytosol)

7. Phosphopantothenate-cysteine ligase (PPNCL), EC 6.3.2.5
   D-4'-Phosphopantothenate + CTP + L-Cysteine -> N-((R)-4-Phosphopantothenoyl)-L-cysteine + CDP + H+ + Phosphate  (cytosol)
   Genes: WP_018716583.1

Genes: WP_018716833.1, WP_018716824.1, WP_018716821.1, WP_018716583.1